Lipopolysaccharide biosynthesis in Parasutterella muris

Class: Bacterial outer membrane biogenesis. Proteins placed by automatic annotation (unreviewed entries).

Member: 3-deoxy-8-phosphooctulonate synthase (EC 2.5.1.55). Genes: kdsA (E5987_05610, A0A6L6YH31)
  D-arabinose 5-phosphate + phosphoenolpyruvate + H2O = 3-deoxy-alpha-D-manno-2-octulosonate-8-phosphate + phosphate [RHEA:14053]
